MapMan bin: Protein biosynthesis > ribosome biogenesis > large ribosomal subunit (LSU) > LSU processome > pre-60S ribosomal subunit nuclear assembly > PES-BOP1-WDR12 (PeBoW) complex > component PES
Species: Ceratophyllum demersum
Database: MapMan bin assignment (PLAZA 5.0)
Identifier: 17.1.2.2.1.10.1
Parent bin: Protein biosynthesis > ribosome biogenesis > large ribosomal subunit (LSU) > LSU processome > pre-60S ribosomal subunit nuclear assembly > PES-BOP1-WDR12 (PeBoW) complex

Genes assigned to this bin (2):
- CDE06G0546
- CDE07G0971
